A KEGG organism pathway
Organism: Pediococcus siamensis (Prokaryotes > Bacteria > Bacilli > Pediococcus)
Projected from a reference pathway through KEGG orthologs, so not all of it need apply to this organism.
Only part of this genome's gene assignments is listed here.

Reactions
- GTP => 2,5-Diamino-6-(5-phospho-D-ribosylamino)pyrimidin-4(3H)-one. GTP + 4 H2O <=> Formate + 2,5-Diamino-6-(5-phospho-D-ribosylamino)pyrimidin-4(3H)-one + 2 Orthophosphate (R00425, EC 3.5.4.25). Catalysed by 3,4-dihydroxy 2-butanone 4-phosphate synthase / GTP cyclohydrolase II: ribA (ACLJJ6_04775).
- 2,5-Diamino-6-(5-phospho-D-ribosylamino)pyrimidin-4(3H)-one => 5-Amino-6-(5'-phosphoribosylamino)uracil. 2,5-Diamino-6-(5-phospho-D-ribosylamino)pyrimidin-4(3H)-one + H2O <=> 5-Amino-6-(5'-phosphoribosylamino)uracil + Ammonia (R03459, EC 3.5.4.26). Catalysed by diaminohydroxyphosphoribosylaminopyrimidine deaminase / 5-amino-6-(5-phosphoribosylamino)uracil reductase: ribD (ACLJJ6_04765).
- 5-Amino-6-(5'-phosphoribosylamino)uracil => 5-Amino-6-(5'-phospho-D-ribitylamino)uracil. 5-Amino-6-(5'-phospho-D-ribitylamino)uracil + NADP+ <=> 5-Amino-6-(5'-phosphoribosylamino)uracil + NADPH + H+ (R03458, EC 1.1.1.193). Catalysed by diaminohydroxyphosphoribosylaminopyrimidine deaminase / 5-amino-6-(5-phosphoribosylamino)uracil reductase: ribD.
- D-Ribulose 5-phosphate => L-3,4-Dihydroxybutan-2-one 4-phosphate. D-Ribulose 5-phosphate <=> L-3,4-Dihydroxybutan-2-one 4-phosphate + Formate (R07281, EC 4.1.99.12). Catalysed by 3,4-dihydroxy 2-butanone 4-phosphate synthase / GTP cyclohydrolase II: ribA.
- 5-Amino-6-(1-D-ribitylamino)uracil + L-3,4-Dihydroxybutan-2-one 4-phosphate => 6,7-Dimethyl-8-(D-ribityl)lumazine. 5-Amino-6-(1-D-ribitylamino)uracil + L-3,4-Dihydroxybutan-2-one 4-phosphate <=> 6,7-Dimethyl-8-(D-ribityl)lumazine + 2 H2O + Orthophosphate (R04457, EC 2.5.1.78). Catalysed by 6,7-dimethyl-8-ribityllumazine synthase: ribH (ACLJJ6_04780).

This pathway is Riboflavin metabolism - Pediococcus siamensis.
KEGG pathway psis00740
Class: Metabolism > Metabolism of cofactors and vitamins
